Organism: Chlamydomonas reinhardtii
Source: MapMan bin assignment (MapMan 3, JGI v5.5)

Genes assigned to this bin (2):
- CHLRE_01g026200v5 (uncharacterized protein)
- CHLRE_01g026250v5 (uncharacterized protein)

MapMan bin: minor CHO metabolism > galactose > alpha-galactosidases
Identifier: 3.8.2
Parent bin: minor CHO metabolism > galactose
